UDP-N-acetyl-alpha-D-glucosamine biosynthesis in Terrihabitans soli

Class: Nucleotide-sugar biosynthesis. Proteins placed by automatic annotation (unreviewed entries).

Sub-pathway: UDP-N-acetyl-alpha-D-glucosamine from N-acetyl-alpha-D-glucosamine 1-phosphate
Step 1 of 1: UDP-N-acetylglucosamine diphosphorylase (EC 2.7.7.23); glucosamine-1-phosphate N-acetyltransferase (EC 2.3.1.157). Genes: glmU (IZ6_16740, A0A6S6QPL5)
  N-acetyl-alpha-D-glucosamine 1-phosphate + UTP + H(+) = UDP-N-acetyl-alpha-D-glucosamine + diphosphate [RHEA:13509]
  alpha-D-glucosamine 1-phosphate + acetyl-CoA = N-acetyl-alpha-D-glucosamine 1-phosphate + CoA + H(+) [RHEA:13725]
